Pathway: Glycine, serine and threonine metabolism - Thermococcus aggregans
KEGG pathway tagg00260
Organism: Thermococcus aggregans (Prokaryotes > Archaea > Methanobacteriota > Thermococcus)
The steps and any description are KEGG's general ones. This genome's genes are matched to them by orthology.
Only part of this genome's gene assignments is listed here.
Class: Metabolism > Amino acid metabolism

Serine is derived from 3-phospho-D-glycerate, an intermediate of glycolysis, and glycine is derived from serine. Threonine is an essential amino acid, which animals cannot synthesize. In bacteria and plants, threonine is derived from aspartate.

## Reactions
Glycine + Lipoylprotein <=> [Protein]-S8-aminomethyldihydrolipoyllysine + CO2 (R03425, EC 1.4.4.2). Catalysed by glycine cleavage system P protein (glycine dehydrogenase) subunit 1: gcvPA (NF865_10290).
[Protein]-S8-aminomethyldihydrolipoyllysine + Tetrahydrofolate <=> Dihydrolipoylprotein + 5,10-Methylenetetrahydrofolate + Ammonia (R04125, EC 2.1.2.10). Catalysed by glycine cleavage system T protein (aminomethyltransferase): gcvT (NF865_08945).
L-Threonine => L-2-Amino-3-oxobutanoic acid. L-Threonine + NAD+ <=> L-2-Amino-3-oxobutanoic acid + NADH + H+ (R01465, EC 1.1.1.103). Catalysed by threonine 3-dehydrogenase: tdh (NF865_09840).
2-Phospho-D-glycerate <=> 3-Phospho-D-glycerate (R01518, EC 5.4.2.12). Catalysed by 2,3-bisphosphoglycerate-independent phosphoglycerate mutase: NF865_04855.

## Other genes on the map
gcvH (NF865_01515): glycine cleavage system H protein [K02437]
